Phosphatidylinositol phosphate biosynthesis in Mycolicibacterium celeriflavum

Class: Phospholipid metabolism. Proteins placed by automatic annotation (unreviewed entries).

Member. Genes: MCEL_12610 (A0A1X0BX31)
  1,2-di-(9Z-octadecenoyl)-sn-glycero-3-cytidine-5'-diphosphate + 1D-myo-inositol 3-phosphate = 1,2-di-(9Z-octadecenoyl)-sn-glycero-3-phospho-(1D-myo-inositol-3-phosphate) + CMP + H(+) [RHEA:61216]
  a CDP-1,2-diacyl-sn-glycerol + 1D-myo-inositol 3-phosphate = a 1,2-diacyl-sn-glycero-3-phospho-(1D-myo-inositol-3-phosphate) + CMP + H(+) [RHEA:60504]
